N(7)-methylguanine-tRNA biosynthesis in Micromonospora violae

Class: tRNA modification. Proteins placed by automatic annotation (unreviewed entries).

Member: tRNA (guanine(46)-N(7))-methyltransferase (EC 2.1.1.33). Genes: trmB (EV382_0672, A0A4Q7UDW6)
  guanosine(46) in tRNA + S-adenosyl-L-methionine = N(7)-methylguanosine(46) in tRNA + S-adenosyl-L-homocysteine [RHEA:42708]
